Glycerol degradation via glycerol kinase pathway in Galemys pyrenaicus

Class: Polyol metabolism. Proteins placed by automatic annotation (unreviewed entries).

Sub-pathway: sn-glycerol 3-phosphate from glycerol
Step 1 of 1: glycerol kinase (EC 2.7.1.30). Genes: J0S82_008658 (A0A8J6DK79)
  glycerol + ATP = sn-glycerol 3-phosphate + ADP + H(+) [RHEA:21644]

Not placed at a step:
Other members. Genes: J0S82_001583 (A0A8J5ZVB6), J0S82_008540 (A0A8J6A4R9)
